# Cell wall organisation > cell wall hydroxycinnamic acids > hydroxycinnamaldehyde dehydrogenase

Organism: Brassica napus
Source: MapMan bin assignment (PLAZA 5.0)

Genes assigned to this bin (2):
- C03p53820
- A03p43700

Identifier: 21.5.1
Parent bin: Cell wall organisation > cell wall hydroxycinnamic acids
